Organism: Cutibacterium porci. Proteins placed by automatic annotation (unreviewed entries).

Other members. Genes: lspA (FYJ43_07175, A0A7K0J789)

Pathway: lipoprotein biosynthesis (signal peptide cleavage) (protein modification) in Cutibacterium porci.
